3-deoxy-D-manno-octulosonate biosynthesis in Idiomarina ramblicola

Class: Carbohydrate biosynthesis. Proteins placed by automatic annotation (unreviewed entries).

Sub-pathway: 3-deoxy-D-manno-octulosonate from D-ribulose 5-phosphate
Step 2 of 3: 3-deoxy-8-phosphooctulonate synthase (EC 2.5.1.55). Genes: kdsA (CWI78_08120, A0A432YZ35)
  D-arabinose 5-phosphate + phosphoenolpyruvate + H2O = 3-deoxy-alpha-D-manno-2-octulosonate-8-phosphate + phosphate [RHEA:14053]
